A KEGG organism pathway
Organism: Raphidiopsis curvata (Prokaryotes > Bacteria > Cyanobacteriota > Raphidiopsis)
The steps and any description are KEGG's general ones. This genome's genes are matched to them by orthology.

## Reaction sequence 1
1) D-Glyceraldehyde 3-phosphate + Pyruvate <=> 1-Deoxy-D-xylulose 5-phosphate. Pyruvate + D-Glyceraldehyde 3-phosphate <=> 1-Deoxy-D-xylulose 5-phosphate + CO2 (R05636, EC 2.2.1.7). Catalysed by 1-deoxy-D-xylulose-5-phosphate synthase: NIES932_05510.
2) 1-Deoxy-D-xylulose 5-phosphate => 2-C-Methyl-D-erythritol 4-phosphate. 2-C-Methyl-D-erythritol 4-phosphate + NADP+ <=> 1-Deoxy-D-xylulose 5-phosphate + NADPH + H+ (R05688, EC 1.1.1.267). Catalysed by 1-deoxy-D-xylulose-5-phosphate reductoisomerase: NIES932_26200.
3) 2-C-Methyl-D-erythritol 4-phosphate => 4-(Cytidine 5'-diphospho)-2-C-methyl-D-erythritol. 2-C-Methyl-D-erythritol 4-phosphate + CTP <=> 4-(Cytidine 5'-diphospho)-2-C-methyl-D-erythritol + Diphosphate (R05633, EC 2.7.7.60). Catalysed by 2-C-methyl-D-erythritol 4-phosphate cytidylyltransferase: NIES932_29680.
4) 4-(Cytidine 5'-diphospho)-2-C-methyl-D-erythritol => 2-Phospho-4-(cytidine 5'-diphospho)-2-C-methyl-D-erythritol. 4-(Cytidine 5'-diphospho)-2-C-methyl-D-erythritol + ATP <=> 2-Phospho-4-(cytidine 5'-diphospho)-2-C-methyl-D-erythritol + ADP (R05634, EC 2.7.1.148). Catalysed by 4-diphosphocytidyl-2-C-methyl-D-erythritol kinase: NIES932_11870.
5) 2-Phospho-4-(cytidine 5'-diphospho)-2-C-methyl-D-erythritol => 2-C-Methyl-D-erythritol 2,4-cyclodiphosphate. 2-Phospho-4-(cytidine 5'-diphospho)-2-C-methyl-D-erythritol <=> 2-C-Methyl-D-erythritol 2,4-cyclodiphosphate + CMP (R05637, EC 4.6.1.12). Catalysed by 2-C-methyl-D-erythritol 2,4-cyclodiphosphate synthase: NIES932_11760.
6) 2-C-Methyl-D-erythritol 2,4-cyclodiphosphate => 1-Hydroxy-2-methyl-2-butenyl 4-diphosphate. 2-C-Methyl-D-erythritol 2,4-cyclodiphosphate + 2 Reduced ferredoxin <=> 1-Hydroxy-2-methyl-2-butenyl 4-diphosphate + H2O + 2 Oxidized ferredoxin (R08689, EC 1.17.7.1). Catalysed by (E)-4-hydroxy-3-methylbut-2-enyl-diphosphate synthase: NIES932_12490. Alternatively: 1-Hydroxy-2-methyl-2-butenyl 4-diphosphate + H2O + Oxidized flavodoxin <=> 2-C-Methyl-D-erythritol 2,4-cyclodiphosphate + Reduced flavodoxin (R10859, EC 1.17.7.3). Catalysed by (E)-4-hydroxy-3-methylbut-2-enyl-diphosphate synthase: NIES932_12490.
7) 1-Hydroxy-2-methyl-2-butenyl 4-diphosphate => Isopentenyl diphosphate. 1-Hydroxy-2-methyl-2-butenyl 4-diphosphate + 2 Reduced ferredoxin + 2 H+ <=> Isopentenyl diphosphate + 2 Oxidized ferredoxin + H2O (R05884, EC 1.17.7.4). Catalysed by 4-hydroxy-3-methylbut-2-en-1-yl diphosphate reductase: NIES932_27490.
8) Isopentenyl diphosphate <=> Dimethylallyl diphosphate (R01123, EC 5.3.3.2). Catalysed by isopentenyl-diphosphate Delta-isomerase: NIES932_07550.

## Reaction sequence 2
1) Dimethylallyl diphosphate + Isopentenyl diphosphate => Geranyl diphosphate. Dimethylallyl diphosphate + Isopentenyl diphosphate <=> Diphosphate + Geranyl diphosphate (R01658, EC 2.5.1.1). Catalysed by geranylgeranyl diphosphate synthase, type II: NIES932_06720.
2) Geranyl diphosphate + Isopentenyl diphosphate => trans,trans-Farnesyl diphosphate. Geranyl diphosphate + Isopentenyl diphosphate <=> Diphosphate + trans,trans-Farnesyl diphosphate (R02003, EC 2.5.1.10). Catalysed by geranylgeranyl diphosphate synthase, type II: NIES932_06720.
3) trans,trans-Farnesyl diphosphate + Isopentenyl diphosphate => Geranylgeranyl diphosphate. trans,trans-Farnesyl diphosphate + Isopentenyl diphosphate <=> Diphosphate + Geranylgeranyl diphosphate (R02061, EC 2.5.1.29). Catalysed by geranylgeranyl diphosphate synthase, type II: NIES932_06720.

## Further reactions
  trans-Anhydromevalonate 5-phosphate => Isopentenyl phosphate. trans-Anhydromevalonate 5-phosphate <=> Isopentenyl phosphate + CO2 (R12895, EC 4.1.1.126). Catalysed by flavin prenyltransferase: NIES932_17520.
  1-Hydroxy-2-methyl-2-butenyl 4-diphosphate => Dimethylallyl diphosphate. Dimethylallyl diphosphate + 2 Oxidized ferredoxin + H2O <=> 1-Hydroxy-2-methyl-2-butenyl 4-diphosphate + 2 Reduced ferredoxin + 2 H+ (R08210, EC 1.17.7.4). Catalysed by 4-hydroxy-3-methylbut-2-en-1-yl diphosphate reductase: NIES932_27490.
  Geranyl diphosphate => all-trans-Nonaprenyl diphosphate. Geranyl diphosphate + 7 Isopentenyl diphosphate <=> all-trans-Nonaprenyl diphosphate + 7 Diphosphate (R09250, EC 2.5.1.84). Catalysed by all-trans-nonaprenyl-diphosphate synthase: NIES932_25550.
  trans,trans-Farnesyl diphosphate => di-trans,poly-cis-Undecaprenyl diphosphate. trans,trans-Farnesyl diphosphate + 8 Isopentenyl diphosphate <=> di-trans,poly-cis-Undecaprenyl diphosphate + 8 Diphosphate (R06447, EC 2.5.1.31). Catalysed by undecaprenyl diphosphate synthase: NIES932_18650.
  Geranylgeranyl diphosphate => Phytyl diphosphate. Geranylgeranyl diphosphate + 3 H+ + 3 NADPH <=> Phytyl diphosphate + 3 NADP+ (R02063, EC 1.3.1.83). Catalysed by geranylgeranyl diphosphate/geranylgeranyl-bacteriochlorophyllide a reductase: NIES932_03680.
  Geranylgeranyl diphosphate => all-trans-Nonaprenyl diphosphate. Geranylgeranyl diphosphate + 5 Isopentenyl diphosphate <=> all-trans-Nonaprenyl diphosphate + 5 Diphosphate (R09251, EC 2.5.1.85). Catalysed by all-trans-nonaprenyl-diphosphate synthase: NIES932_25550.

This pathway is Terpenoid backbone biosynthesis - Raphidiopsis curvata.
KEGG pathway rcs00900
Class: Metabolism > Metabolism of terpenoids and polyketides

Terpenoids, also known as isoprenoids, are a large class of natural products consisting of isoprene (C5) units. There are two biosynthetic pathways, the mevalonate pathway and the non-mevalonate pathway or the MEP/DOXP pathway, for the terpenoid building blocks: isopentenyl diphosphate (IPP) and dimethylallyl diphosphate (DMAPP). The action of prenyltransferases then generates higher-order building blocks: geranyl diphosphate (GPP), farsenyl diphosphate (FPP), and geranylgeranyl diphosphate (GGPP), which are the precursors of monoterpenoids (C10), sesquiterpenoids (C15), and diterpenoids (C20), respectively. Condensation of these building blocks gives rise to the precursors of sterols (C30) and carotenoids (C40). The MEP/DOXP pathway is absent in higher animals and fungi, but in green plants the MEP/DOXP and mevalonate pathways co-exist in separate cellular compartments. The MEP/DOXP pathway, operating in the plastids, is responsible for the formation of essential oil monoterpenes and linalyl acetate, some sesquiterpenes, diterpenes, and carotenoids and phytol. The mevalonate pathway, operating in the cytosol, gives rise to triterpenes, sterols, and most sesquiterpenes.

## Modules complete in this genome
  C10-C20 isoprenoid biosynthesis, bacteria (M00364)
  C5 isoprenoid biosynthesis, non-mevalonate pathway (M00096)
